Aminobenzoate degradation - Skermania pinensis
KEGG pathway spin00627
Organism: Skermania pinensis (Prokaryotes > Bacteria > Actinomycetota > Skermania)
Genes are placed on KEGG's reference pathway by orthology. The organism may not use every step.
Class: Metabolism > Xenobiotics biodegradation and metabolism

Reactions
* Benzoyl phosphate => Benzoate. Benzoyl phosphate + H2O <=> Benzoate + Orthophosphate (R01421, EC 3.6.1.7). Catalysed by acylphosphatase: KV203_12255.
* Crotonoyl-CoA => (S)-3-Hydroxybutanoyl-CoA. (S)-3-Hydroxybutanoyl-CoA <=> Crotonoyl-CoA + H2O (R03026, EC 4.2.1.17). Catalysed by enoyl-CoA hydratase: KV203_04795, KV203_12640.
* Thiobenzamide => Thiobenzamide S-oxide. Thiobenzamide + Oxygen + NADPH + H+ <=> Thiobenzamide S-oxide + NADP+ + H2O (R07836, EC 1.14.13.-). Catalysed by monooxygenase: KV203_00140.
* Thiobenzamide S-oxide => Thiobenzamide S,S-dioxide. Thiobenzamide S-oxide + NADPH + H+ + Oxygen <=> Thiobenzamide S,S-dioxide + NADP+ + H2O (R07837, EC 1.14.13.-). Catalysed by monooxygenase: KV203_00140.
* Benzamide => Benzoate. Benzamide + H2O <=> Benzoate + Ammonia (R05590, EC 3.5.1.4). Catalysed by amidase: KV203_06190, KV203_10520.
